Thyroid hormone biosynthesis in Chauna torquata

Class: Hormone biosynthesis. Proteins placed by automatic annotation (unreviewed entries).

Member: NAD(P)H oxidase (H2O2-forming) (EC 1.6.3.1). Genes: Duox2 (CHATOR_R04645, A0A7L0JPS0)
  NADH + O2 + H(+) = H2O2 + NAD(+) [RHEA:11264]
  NADPH + O2 + H(+) = H2O2 + NADP(+) [RHEA:11260]
Member: iodide peroxidase (EC 1.11.1.8). Genes: Tpo (CHATOR_R05391, A0A7L0JVQ4)
  2 [thyroglobulin]-3,5-diiodo-L-tyrosine + H2O2 = [thyroglobulin]-L-thyroxine + [thyroglobulin]-dehydroalanine + 2 H2O [RHEA:48964]
  [thyroglobulin]-3-iodo-L-tyrosine + iodide + H2O2 + H(+) = [thyroglobulin]-3,5-diiodo-L-tyrosine + 2 H2O [RHEA:48960]
  [thyroglobulin]-L-tyrosine + iodide + H2O2 + H(+) = [thyroglobulin]-3-iodo-L-tyrosine + 2 H2O [RHEA:48956]
  [thyroglobulin]-3-iodo-L-tyrosine + [thyroglobulin]-3,5-diiodo-L-tyrosine + H2O2 = [thyroglobulin]-3,3',5-triiodo-L-thyronine + [thyroglobulin]-dehydroalanine + 2 H2O [RHEA:48968]
  2 iodide + H2O2 + 2 H(+) = diiodine + 2 H2O [RHEA:23336]
